Lipopolysaccharide biosynthesis in Kordia algicida OT-1

Class: Bacterial outer membrane biogenesis. Proteins placed by automatic annotation (unreviewed entries).

Member: 3-deoxy-8-phosphooctulonate synthase (EC 2.5.1.55). Genes: KAOT1_11221 (A9E3B7)
  D-arabinose 5-phosphate + phosphoenolpyruvate + H2O = 3-deoxy-alpha-D-manno-2-octulosonate-8-phosphate + phosphate [RHEA:14053]
